L-proline biosynthesis in Hyphomonas johnsonii MHS-2

Class: Amino-acid biosynthesis. Proteins placed by automatic annotation (unreviewed entries).

Sub-pathway: L-glutamate 5-semialdehyde from L-glutamate
Step 1 of 2: glutamate 5-kinase (EC 2.7.2.11). Genes: proB (HJO_06375, A0A059FSM0), proB (HJO_02880, A0A059FUC6)
  L-glutamate + ATP = L-glutamyl 5-phosphate + ADP [RHEA:14877]
Step 2 of 2: glutamate-5-semialdehyde dehydrogenase (EC 1.2.1.41). Genes: proA (HJO_10897, A0A059FLU8)
  L-glutamate 5-semialdehyde + phosphate + NADP(+) = L-glutamyl 5-phosphate + NADPH + H(+) [RHEA:19541]

Sub-pathway: L-proline from L-glutamate 5-semialdehyde
Step 1 of 1: pyrroline-5-carboxylate reductase (EC 1.5.1.2). Genes: proC (HJO_15843, A0A059FCK1)
  L-proline + NAD(+) = (S)-1-pyrroline-5-carboxylate + NADH + 2 H(+) [RHEA:14105]
  L-proline + NADP(+) = (S)-1-pyrroline-5-carboxylate + NADPH + 2 H(+) [RHEA:14109]
Step 1 of 1: pyrroline-5-carboxylate reductase (EC 1.5.1.2). Genes: proC (HJO_02885, A0A059FUA0)
  L-proline + NADP(+) = (S)-1-pyrroline-5-carboxylate + NADPH + 2 H(+) [RHEA:14109]
  L-proline + NAD(+) = (S)-1-pyrroline-5-carboxylate + NADH + 2 H(+) [RHEA:14105]
